A KEGG organism pathway
Organism: Alterisphingorhabdus coralli (Prokaryotes > Bacteria > Alphaproteobacteria > Alterisphingorhabdus)
The steps and any description are KEGG's general ones. This genome's genes are matched to them by orthology.
Only part of this genome's gene assignments is listed here.

## Reactions
3-Oxohexanoyl-CoA <=> Butanoyl-CoA + Acetyl-CoA. Acetyl-CoA + Butanoyl-CoA <=> CoA + 3-Oxohexanoyl-CoA (R01177, EC 2.3.1.9). Catalysed by acetyl-CoA C-acetyltransferase: RB602_03790, RB602_06085.
Acetoacetyl-CoA <=> Acetyl-CoA. 2 Acetyl-CoA <=> CoA + Acetoacetyl-CoA (R00238, EC 2.3.1.9). Catalysed by acetyl-CoA C-acetyltransferase: RB602_03790, RB602_06085.

The pathway described above: Fatty acid degradation - Alterisphingorhabdus coralli
KEGG pathway acoa00071
Class: Metabolism > Lipid metabolism
